Tetrahydrofolate interconversion in Pandoraea morbifera

Class: One-carbon metabolism. Proteins placed by automatic annotation (unreviewed entries).

Member: glycine hydroxymethyltransferase (EC 2.1.2.1). Genes: glyA (PMO31116_02106, A0A5E4ULS3)
  (6R)-5,10-methylene-5,6,7,8-tetrahydrofolate + glycine + H2O = (6S)-5,6,7,8-tetrahydrofolate + L-serine [RHEA:15481]
Member: methylenetetrahydrofolate reductase (NADH) (EC 1.5.1.54); methylenetetrahydrofolate reductase [NAD(P)H] (EC 1.5.1.20). Genes: metF (PMO31116_01348, A0A5E4TDV2)
  (6S)-5-methyl-5,6,7,8-tetrahydrofolate + NAD(+) = (6R)-5,10-methylene-5,6,7,8-tetrahydrofolate + NADH + H(+) [RHEA:19821]
Member: methenyltetrahydrofolate cyclohydrolase (EC 3.5.4.9); methylenetetrahydrofolate dehydrogenase (NADP(+)) (EC 1.5.1.5). Genes: folD (PMO31116_04385, A0A5E4YC33)
  (6R)-5,10-methenyltetrahydrofolate + H2O = (6R)-10-formyltetrahydrofolate + H(+) [RHEA:23700]
  (6R)-5,10-methylene-5,6,7,8-tetrahydrofolate + NADP(+) = (6R)-5,10-methenyltetrahydrofolate + NADPH [RHEA:22812]
